# Carbon fixation in photosynthetic organisms - Sphingomonas sp. KC8
KEGG pathway spkc00710
Organism: Sphingomonas sp. KC8 (Prokaryotes > Bacteria > Alphaproteobacteria > Sphingomonas)
Genes are placed on KEGG's reference pathway by orthology. The organism may not use every step.
Class: Metabolism > Energy metabolism

CAM (Crassulacean acid metabolism), dark (module M00168, complete in this genome):
(1) Phosphoenolpyruvate + CO2 => Oxaloacetate. Orthophosphate + Oxaloacetate <=> H2O + Phosphoenolpyruvate + CO2 (R00345, EC 4.1.1.31). Catalysed by phosphoenolpyruvate carboxylase: KC8_14845.
(2) Oxaloacetate => (S)-Malate. (S)-Malate + NAD+ <=> Oxaloacetate + NADH + H+ (R00342, EC 1.1.1.37). Catalysed by malate dehydrogenase: KC8_17990.

CAM (Crassulacean acid metabolism), light (module M00169, complete in this genome):
(1) (S)-Malate <=> Pyruvate + CO2. (S)-Malate + NADP+ <=> Pyruvate + CO2 + NADPH + H+ (R00216, EC 1.1.1.40). Catalysed by malate dehydrogenase (oxaloacetate-decarboxylating)(NADP+): KC8_14780.
(2) Pyruvate => Phosphoenolpyruvate. ATP + Pyruvate + Orthophosphate <=> AMP + Phosphoenolpyruvate + Diphosphate (R00206, EC 2.7.9.1). Catalysed by pyruvate, orthophosphate dikinase: KC8_11050.

Reductive pentose phosphate cycle (Calvin cycle) (module M00165, partly present):
(1) CO2 + D-Ribulose 1,5-bisphosphate => 3-Phospho-D-glycerate. Reaction R00024. No gene is listed for this step.
(2) 3-Phospho-D-glycerate => 3-Phospho-D-glyceroyl phosphate. ATP + 3-Phospho-D-glycerate <=> ADP + 3-Phospho-D-glyceroyl phosphate (R01512, EC 2.7.2.3). Catalysed by phosphoglycerate kinase: KC8_04255.
(3) 3-Phospho-D-glyceroyl phosphate => D-Glyceraldehyde 3-phosphate. D-Glyceraldehyde 3-phosphate + Orthophosphate + NAD+ <=> 3-Phospho-D-glyceroyl phosphate + NADH + H+ (R01061, EC 1.2.1.12, 1.2.1.59). Catalysed by glyceraldehyde 3-phosphate dehydrogenase (phosphorylating): KC8_04265; glyceraldehyde-3-phosphate dehydrogenase (NAD(P)+) (phosphorylating): KC8_13855. Alternatively: D-Glyceraldehyde 3-phosphate + Orthophosphate + NADP+ <=> 3-Phospho-D-glyceroyl phosphate + NADPH + H+ (R01063, EC 1.2.1.59). Catalysed by glyceraldehyde-3-phosphate dehydrogenase (NAD(P)+) (phosphorylating): KC8_13855.
(4) D-Glyceraldehyde 3-phosphate <=> Glycerone phosphate (R01015, EC 5.3.1.1). Catalysed by triosephosphate isomerase (TIM): KC8_00370.
(5) D-Glyceraldehyde 3-phosphate + Glycerone phosphate => D-Fructose 1,6-bisphosphate. D-Fructose 1,6-bisphosphate <=> Glycerone phosphate + D-Glyceraldehyde 3-phosphate (R01068, EC 4.1.2.13). Catalysed by fructose-bisphosphate aldolase, class I: KC8_04245.
(6) D-Fructose 1,6-bisphosphate => D-Fructose 6-phosphate. D-Fructose 1,6-bisphosphate + H2O <=> D-Fructose 6-phosphate + Orthophosphate (R00762, EC 3.1.3.11). Catalysed by fructose-1,6-bisphosphatase II / sedoheptulose-1,7-bisphosphatase: KC8_14555.
(7) D-Fructose 6-phosphate + D-Glyceraldehyde 3-phosphate <=> D-Erythrose 4-phosphate + D-Xylulose 5-phosphate (R01067, EC 2.2.1.1). Catalysed by transketolase: KC8_04270.
(8) D-Erythrose 4-phosphate + Glycerone phosphate => Sedoheptulose 1,7-bisphosphate. Sedoheptulose 1,7-bisphosphate <=> Glycerone phosphate + D-Erythrose 4-phosphate (R01829, EC 4.1.2.13). Catalysed by fructose-bisphosphate aldolase, class I: KC8_04245.
(9) From the product of step 7: D-Erythrose 4-phosphate + D-Fructose 6-phosphate => Sedoheptulose 7-phosphate + D-Glyceraldehyde 3-phosphate. Sedoheptulose 7-phosphate + D-Glyceraldehyde 3-phosphate <=> D-Erythrose 4-phosphate + D-Fructose 6-phosphate (R08575, EC 2.2.1.2). Catalysed by transaldolase: KC8_18830.
(10) From the product of step 8: Sedoheptulose 1,7-bisphosphate => Sedoheptulose 7-phosphate. Sedoheptulose 1,7-bisphosphate + H2O <=> Sedoheptulose 7-phosphate + Orthophosphate (R01845, EC 3.1.3.11, 3.1.3.37). Catalysed by fructose-1,6-bisphosphatase II / sedoheptulose-1,7-bisphosphatase: KC8_14555.
(11) Sedoheptulose 7-phosphate + D-Glyceraldehyde 3-phosphate <=> D-Ribose 5-phosphate + D-Xylulose 5-phosphate (R01641, EC 2.2.1.1). Catalysed by transketolase: KC8_04270.
(12) D-Ribose 5-phosphate <=> D-Ribulose 5-phosphate (R01056, EC 5.3.1.6). Catalysed by ribose 5-phosphate isomerase B: KC8_17270.
(13) From the product of step 11: D-Xylulose 5-phosphate => D-Ribulose 5-phosphate. D-Ribulose 5-phosphate <=> D-Xylulose 5-phosphate (R01529, EC 5.1.3.1). Catalysed by ribulose-phosphate 3-epimerase: KC8_11110.
(14) D-Ribulose 5-phosphate => D-Ribulose 1,5-bisphosphate. Reaction R01523. No gene is listed for this step.

Further reactions:
- Oxaloacetate => Phosphoenolpyruvate. ATP + Oxaloacetate <=> ADP + Phosphoenolpyruvate + CO2 (R00341, EC 4.1.1.49). Catalysed by phosphoenolpyruvate carboxykinase (ATP): KC8_04970.

Modules complete in this genome:
- CAM (Crassulacean acid metabolism), dark (M00168)
- CAM (Crassulacean acid metabolism), light (M00169)
